Valine, leucine and isoleucine biosynthesis - Mannheimia bovis
KEGG pathway mbos00290
Organism: Mannheimia bovis (Prokaryotes > Bacteria > other Gammaproteobacteria > Mannheimia)
The steps and any description are KEGG's general ones. This genome's genes are matched to them by orthology.
Class: Metabolism > Amino acid metabolism

Valine/isoleucine biosynthesis, pyruvate => valine / 2-oxobutanoate => isoleucine (module M00019, complete in this genome)
Step 1: Pyruvate => (S)-2-Acetolactate. (S)-2-Acetolactate + CO2 <=> 2 Pyruvate (R00226, EC 2.2.1.6). Catalysed by acetolactate synthase I/II/III large subunit: ICJ55_04625, ICJ55_07940; acetolactate synthase I/III small subunit: ilvN (ICJ55_07945); acetolactate synthase II small subunit: ilvM (ICJ55_04620).
Step 2: (S)-2-Acetolactate <=> 3-Hydroxy-3-methyl-2-oxobutanoic acid (R05071, EC 1.1.1.86). Catalysed by ketol-acid reductoisomerase: ilvC (ICJ55_03915).
Step 3: 3-Hydroxy-3-methyl-2-oxobutanoic acid <=> (R)-2,3-Dihydroxy-3-methylbutanoate. (R)-2,3-Dihydroxy-3-methylbutanoate + NADP+ <=> 3-Hydroxy-3-methyl-2-oxobutanoic acid + NADPH + H+ (R04440, EC 1.1.1.86). Catalysed by ketol-acid reductoisomerase: ilvC.
  Alternative to steps 2-3: (S)-2-Acetolactate => (R)-2,3-Dihydroxy-3-methylbutanoate. (R)-2,3-Dihydroxy-3-methylbutanoate + NADP+ <=> (S)-2-Acetolactate + NADPH + H+ (R04439, EC 1.1.1.86). Catalysed by ketol-acid reductoisomerase: ilvC.
Step 4: (R)-2,3-Dihydroxy-3-methylbutanoate => 3-Methyl-2-oxobutanoic acid. (R)-2,3-Dihydroxy-3-methylbutanoate <=> 3-Methyl-2-oxobutanoic acid + H2O (R04441, EC 4.2.1.9). Catalysed by dihydroxy-acid dehydratase: ilvD (ICJ55_05985).
Step 5: 3-Methyl-2-oxobutanoic acid => L-Valine. L-Valine + 2-Oxoglutarate <=> 3-Methyl-2-oxobutanoic acid + L-Glutamate (R01214, EC 2.6.1.42). Catalysed by branched-chain amino acid aminotransferase: ICJ55_05240.
Step 6: New starting compound: 2-Oxobutanoate => (S)-2-Aceto-2-hydroxybutanoate. Pyruvate + 2-Oxobutanoate <=> (S)-2-Aceto-2-hydroxybutanoate + CO2 (R08648, EC 2.2.1.6). Catalysed by acetolactate synthase I/II/III large subunit: ICJ55_04625, ICJ55_07940; acetolactate synthase I/III small subunit: ilvN; acetolactate synthase II small subunit: ilvM.
Step 7: (S)-2-Aceto-2-hydroxybutanoate <=> (R)-3-Hydroxy-3-methyl-2-oxopentanoate (R05069, EC 1.1.1.86). Catalysed by ketol-acid reductoisomerase: ilvC.
Step 8: (R)-3-Hydroxy-3-methyl-2-oxopentanoate <=> (R)-2,3-Dihydroxy-3-methylpentanoate. (R)-2,3-Dihydroxy-3-methylpentanoate + NADP+ <=> (R)-3-Hydroxy-3-methyl-2-oxopentanoate + NADPH + H+ (R05068, EC 1.1.1.86). Catalysed by ketol-acid reductoisomerase: ilvC.
Step 9: (R)-2,3-Dihydroxy-3-methylpentanoate => (S)-3-Methyl-2-oxopentanoic acid. (R)-2,3-Dihydroxy-3-methylpentanoate <=> (S)-3-Methyl-2-oxopentanoic acid + H2O (R05070, EC 4.2.1.9). Catalysed by dihydroxy-acid dehydratase: ilvD.
Step 10: (S)-3-Methyl-2-oxopentanoic acid => L-Isoleucine. L-Isoleucine + 2-Oxoglutarate <=> (S)-3-Methyl-2-oxopentanoic acid + L-Glutamate (R02199, EC 2.6.1.42). Catalysed by branched-chain amino acid aminotransferase: ICJ55_05240.

Leucine biosynthesis, 2-oxoisovalerate => 2-oxoisocaproate (module M00432, complete in this genome)
Step 1: 3-Methyl-2-oxobutanoic acid + Acetyl-CoA => alpha-Isopropylmalate. alpha-Isopropylmalate + CoA <=> Acetyl-CoA + 3-Methyl-2-oxobutanoic acid + H2O (R01213, EC 2.3.3.13). Catalysed by 2-isopropylmalate synthase: leuA (ICJ55_09140).
Step 2: alpha-Isopropylmalate <=> (2R,3S)-3-Isopropylmalate. alpha-Isopropylmalate <=> 2-Isopropylmaleate + H2O (R03968, EC 4.2.1.33). Catalysed by 3-isopropylmalate/(R)-2-methylmalate dehydratase large subunit: leuC (ICJ55_04385); 3-isopropylmalate/(R)-2-methylmalate dehydratase small subunit: leuD (ICJ55_04380). Then: (2R,3S)-3-Isopropylmalate <=> 2-Isopropylmaleate + H2O (R04001, EC 4.2.1.33). Catalysed by 3-isopropylmalate/(R)-2-methylmalate dehydratase large subunit: leuC; 3-isopropylmalate/(R)-2-methylmalate dehydratase small subunit: leuD.
Step 3: (2R,3S)-3-Isopropylmalate => 4-Methyl-2-oxopentanoate. (2R,3S)-3-Isopropylmalate + NAD+ <=> (2S)-2-Isopropyl-3-oxosuccinate + NADH + H+ (R04426, EC 1.1.1.85). Catalysed by 3-isopropylmalate dehydrogenase: leuB (ICJ55_08420). Then: 4-Methyl-2-oxopentanoate + CO2 <=> (2S)-2-Isopropyl-3-oxosuccinate (R01652). Non-enzymatic.

Isoleucine biosynthesis, pyruvate => 2-oxobutanoate (module M00535, partly present)
Step 1: Pyruvate => (R)-2-Methylmalate. Reaction R07399. No gene is listed for this step.
Step 2: (R)-2-Methylmalate => 2-Methylmaleate. (R)-2-Methylmalate <=> 2-Methylmaleate + H2O (R03896, EC 4.2.1.35). Catalysed by 3-isopropylmalate/(R)-2-methylmalate dehydratase large subunit: leuC; 3-isopropylmalate/(R)-2-methylmalate dehydratase small subunit: leuD.
Step 3: 2-Methylmaleate => D-erythro-3-Methylmalate. 2-Methylmaleate + H2O <=> D-erythro-3-Methylmalate (R03898, EC 4.2.1.35). Catalysed by 3-isopropylmalate/(R)-2-methylmalate dehydratase large subunit: leuC; 3-isopropylmalate/(R)-2-methylmalate dehydratase small subunit: leuD.
Step 4: D-erythro-3-Methylmalate => 2-Oxobutanoate. 2-Oxobutanoate + CO2 + NADH + H+ <=> D-erythro-3-Methylmalate + NAD+ (R00994, EC 1.1.1.85). Catalysed by 3-isopropylmalate dehydrogenase: leuB.

Further reactions
  L-Threonine => 2-Oxobutanoate. L-Threonine <=> 2-Oxobutanoate + Ammonia (R00996, EC 4.3.1.19). Catalysed by threonine dehydratase: ilvA (ICJ55_01065).
  3-Methyl-2-oxobutanoic acid <=> L-Valine. L-Valine + Pyruvate <=> 3-Methyl-2-oxobutanoic acid + L-Alanine (R01215, EC 2.6.1.66). Catalysed by alanine-synthesizing transaminase: ICJ55_05305.
  L-Leucine <=> 4-Methyl-2-oxopentanoate. L-Leucine + 2-Oxoglutarate <=> 4-Methyl-2-oxopentanoate + L-Glutamate (R01090, EC 2.6.1.42). Catalysed by branched-chain amino acid aminotransferase: ICJ55_05240.

Modules complete in this genome
  Valine/isoleucine biosynthesis, pyruvate => valine / 2-oxobutanoate => isoleucine (M00019)
  Isoleucine biosynthesis, threonine => 2-oxobutanoate => isoleucine (M00570)
  Leucine biosynthesis, 2-oxoisovalerate => 2-oxoisocaproate (M00432)
